Pyridoxine (vitamin B6) biosynthesis in Malus domestica

Organism: Malus domestica. PlantSEED functional roles with their genes and reactions; genes were assigned by protein similarity to curated Arabidopsis enzymes.

Pyridoxal kinase (EC 2.7.1.35)
  genes: MDP0000221871, MDP0000154255
  ATP + Pyridoxol <=> ADP + H+ + Pyridoxine phosphate
  ATP + PM <=> ADP + H+ + Pyridoxamine phosphate
  ATP + Pyridoxal <=> ADP + Pyridoxal phosphate + H+
Pyridoxamine 5'-phosphate oxidase (EC 1.4.3.5)
  genes: MDP0000247921, MDP0000809215
  O2 + Pyridoxine phosphate => Pyridoxal phosphate + H2O2
  H2O + O2 + Pyridoxamine phosphate => NH3 + Pyridoxal phosphate + H2O2
Pyridoxine biosynthesis glutamine amidotransferase, glutaminase subunit (EC 2.4.2.-)
  genes: MDP0000178906, MDP0000010587, MDP0000305699, MDP0000297797, MDP0000610787
  L-Glutamine + ribose-5-phosphate + Glyceraldehyde3-phosphate => 3 H2O + Phosphate + Pyridoxal phosphate + L-Glutamate + H+
Pyridoxine biosynthesis glutamine amidotransferase, synthase subunit (EC 2.4.2.-)
  genes: MDP0000275383, MDP0000167386, MDP0000207937
  L-Glutamine + ribose-5-phosphate + Glyceraldehyde3-phosphate => 3 H2O + Phosphate + Pyridoxal phosphate + L-Glutamate + H+

Class: Cofactors

MetaCyc pathways covered: pyridoxal 5'-phosphate salvage I; pyridoxal 5'-phosphate biosynthesis II